One CAZy family.
Mechanism: Retaining e
Clan: GH-A
3D Structure Status: ( β / α ) 8 barrel
Catalytic Nucleophile/Base: Glu (experimental)
Catalytic Proton Donor: Glu (experimental)

Activities (name, then the residues and bonds around the reacting bond, then the reactant):
EC 3.2.1.23: b-galactosidase [bDGalp 1,X alcohol H2O
EC 3.2.1.-: rhamnogalacturonan II exo-b-1,3-galacturonidase [bDGalpA 1,3 aLRhap 1,3 bDApif H2O
Characterized enzymes:
[RG-II] β-galacturonidase (BT0992; BT_0992), EC 3.2.1.- - Bacteroides thetaiotaomicron VPI-5482; GenBank AAO76099.1; UniProt Q8A925
β-galactosidase (BT4156;BT_4156), EC 3.2.1.23 - Bacteroides thetaiotaomicron VPI-5482; GenBank AAO79261.1; UniProt Q8A065

This is Glycoside Hydrolase family GH2_11.